Carbohydrate-active enzymes of one genome, by CAZy family (locus or protein name [GenBank protein]).
Glycoside Hydrolases (GH) in 14 proteins; GlycosylTransferases (GT) in 46 proteins; Carbohydrate Esterases (CE) in 1 proteins; Auxiliary Activitys (AA) in 4 proteins; Carbohydrate-Binding Modules (CBM) in 1 proteins

GH18
  NXY56_002035 [XQJ26086.1]
GH31
  NXY56_002298 [XQJ26336.1]
  NXY56_008012 [XQJ31887.1]
GH32
  NXY56_000293 [XQJ24404.1]
  NXY56_000296 [XQJ24406.1]
  NXY56_000295 [XQJ24405.1]
  NXY56_003138 [XQJ27148.1]
  NXY56_003139 [XQJ27149.1]
  NXY56_004232 [XQJ28210.1]
  NXY56_007107 [XQJ31000.1]
GH63
  NXY56_004487 [XQJ28463.1]
GH65
  NXY56_006628 [XQJ30531.1]
  NXY56_008123 [XQJ31998.1]
GH85
  NXY56_006267 [XQJ30188.1]
GT1
  NXY56_001694 [XQJ25752.1]
GT1+GT1
  NXY56_004940 [XQJ28906.1]
GT2
  NXY56_007604 [XQJ31487.1]
GT4
  NXY56_005450 [XQJ29400.1]
  NXY56_006208 [XQJ30129.1]
  NXY56_007562 [XQJ31450.1]
  NXY56_002051 [XQJ26102.1]
  NXY56_006646 [XQJ30549.1]
GT10
  NXY56_000746 (fragment) [XQJ24850.1]
GT11
  NXY56_000010 [XQJ24131.1]
GT22
  NXY56_007698 (fragment) [XQJ31580.1]
GT24
  NXY56_004808 [XQJ28776.1]
GT25
  NXY56_001571 [XQJ25631.1]
  NXY56_007942 [XQJ31817.1]
GT33
  NXY56_002380 [XQJ26418.1]
GT40
  NXY56_003464 [XQJ27464.1]
  NXY56_003769 [XQJ27765.1]
  NXY56_006042 (fragment) [XQJ29975.1]
  NXY56_006440 [XQJ30359.1]
GT50
  NXY56_005089 [XQJ29053.1]
GT58
  NXY56_007791 (fragment) [XQJ31671.1]
GT60
  NXY56_002247 [XQJ26285.1]
  NXY56_000117 [XQJ24230.1]
GT66
  NXY56_007154 [XQJ31047.1]
  NXY56_007157 [XQJ31049.1]
  NXY56_007156 [XQJ31048.1]
GT67
  NXY56_000113 [XQJ24227.1]
  NXY56_007047 (fragment) [XQJ30940.1]
  NXY56_002624 [XQJ26660.1]
  NXY56_000116 [XQJ24229.1]
  NXY56_000108 [XQJ24225.1]
  NXY56_000114 [XQJ24228.1]
  NXY56_001804 (fragment) [XQJ25860.1]
GT76
  NXY56_002386 [XQJ26424.1]
  NXY56_002389 [XQJ26427.1]
GT79
  NXY56_006456 (fragment) [XQJ30372.1]
GT105
  NXY56_002865 [XQJ26893.1]
  NXY56_006894 [XQJ30789.1]
GT108
  NXY56_001237 [XQJ25312.1]
  NXY56_001235 [XQJ25310.1]
  NXY56_001240 [XQJ25315.1]
  NXY56_001236 [XQJ25311.1]
  NXY56_001238 [XQJ25313.1]
  NXY56_001234 [XQJ25309.1]
  NXY56_001239 [XQJ25314.1]
GTnc
  NXY56_001580 [XQJ25640.1]
CE9
  NXY56_007584 [XQJ31468.1]
AA3
  NXY56_002807 [XQJ26835.1]
  NXY56_007917 [XQJ31792.1]
AAnc
  NXY56_002811 [XQJ26839.1]
  NXY56_006381 [XQJ30300.1]
CBM48
  NXY56_003077 [XQJ27098.1]

Together, these records describe Leishmania guyanensis M4147.